Carbohydrate-active enzymes of one genome, by CAZy family (locus or protein name [GenBank protein]).
Glycoside Hydrolases (GH) in 55 proteins; GlycosylTransferases (GT) in 39 proteins; Carbohydrate Esterases (CE) in 4 proteins; Carbohydrate-Binding Modules (CBM) in 8 proteins

GH1
  EsCdI10290_03736 (BglA) [BDI37795.1]
  EsCdI10290_03513 (BglB) [BDI37602.1]
GH2
  EsCdI10290_03937 (EbgA) [BDI37974.1]
  EsCdI10290_00417 (LacZ) [BDI34940.1]
  EsCdI10290_02171 (UidA) [BDI36464.1]
GH3
  EsCdI10290_02736 (BglX) [BDI36945.1]
  EsCdI10290_01448 (NagZ) [BDI35812.1]
GH4
  EsCdI10290_05034 (MelA) [BDI38865.1]
  EsCdI10290_02292 (ChbF) [BDI36569.1]
  EsCdI10290_04578 (GlvA) [BDI38497.1]
GH8
  EsCdI10290_04385 (BcsZ) [BDI38332.1]
GH13
  EsCdI10290_05162 (TreC) [BDI38968.1]
  EsCdI10290_01705 (YcjM) [BDI36027.1]
  EsCdI10290_04432 (MalS) [BDI38369.1]
  EsCdI10290_02491 (AmyA) [BDI36735.1]
GH19
  EsCdI10290_04467 [BDI38400.1]
  EsCdI10290_03200 [BDI37348.1]
GH23
  EsCdI10290_01578 (EmtA) [BDI35923.1]
  EsCdI10290_03309 (MltF) [BDI37438.1]
  EsCdI10290_03796 (MltC) [BDI37850.1]
  EsCdI10290_05397 (SlT) [BDI39178.1]
GH23+CBM50+CBM50
  EsCdI10290_00221 (MltD) [BDI34758.1]
GH24
  EsCdI10290_00662 (Rrrd_2) [BDI35163.1]
  EsCdI10290_02041 (RrrQ) [BDI36345.1]
  EsCdI10290_01499 [BDI35855.1]
  EsCdI10290_01329 [BDI35719.1]
  EsCdI10290_01175 (Rrrd_1) [BDI35578.1]
  EsCdI10290_05347 [BDI39129.1]
GH25
  EsCdI10290_02705 (YegX) [BDI36919.1]
GH31
  EsCdI10290_04541 (YicI) [BDI38465.1]
  EsCdI10290_04791 (YihQ) [BDI38666.1]
GH32
  EsCdI10290_03047 [BDI37219.1]
GH37
  EsCdI10290_01587 (TreA) [BDI35931.1]
  EsCdI10290_04373 (TreF) [BDI38321.1]
GH63
  EsCdI10290_03941 (YgjK) [BDI37978.1]
GH65
  EsCdI10290_01712 (YcjT) [BDI36033.1]
GH77
  EsCdI10290_04263 (MalQ) [BDI38233.1]
GH102
  EsCdI10290_03624 (MltA) [BDI37697.1]
GH103
  EsCdI10290_03498 (MltB) [BDI37595.1]
GH104
  EsCdI10290_02670 [BDI36887.1]
  EsCdI10290_01254 [BDI35650.1]
  EsCdI10290_03007 [BDI37179.1]
GH108
  EsCdI10290_01814 [BDI36128.1]
  EsCdI10290_02100 [BDI36403.1]
  EsCdI10290_01769 [BDI36083.1]
GH127
  EsCdI10290_04449 [BDI38384.1]
GH186
  EsCdI10290_01884 (OpgD) [BDI36197.1]
GHnc
  EsCdI10290_05796 [BDI39564.1]
  EsCdI10290_03673 (PbL) (fragment) [BDI37739.1]
  EsCdI10290_05552 (IpgF) [BDI39325.1]
  EsCdI10290_03450 (YgaR) [BDI37564.1]
  EsCdI10290_01438 (YceG) [BDI35805.1]
GT1
  EsCdI10290_05642 (fragment) [BDI39412.1]
GT2
  EsCdI10290_04500 (WaaH) [BDI38431.1]
  EsCdI10290_04387 (BcsA) [BDI38334.1]
  EsCdI10290_02626 (WcaA) [BDI36847.1]
  EsCdI10290_01393 (OpgH) [BDI35772.1]
  EsCdI10290_02599 [BDI36821.1]
  EsCdI10290_02890 (ArnC) [BDI37075.1]
  EsCdI10290_02622 (WcaE) [BDI36843.1]
GT4
  EsCdI10290_05640 [BDI39411.1]
  EsCdI10290_02601 [BDI36823.1]
  EsCdI10290_04512 (WaaB) [BDI38441.1]
  EsCdI10290_04515 (WaaG) [BDI38443.1]
  EsCdI10290_02617 (WcaI) [BDI36838.1]
  EsCdI10290_02611 (WcaL) [BDI36833.1]
  EsCdI10290_02598 [BDI36820.1]
GT5
  EsCdI10290_04278 (GlgA) [BDI38247.1]
GT8
  EsCdI10290_04510 (WaaR) [BDI38440.1]
GT9
  EsCdI10290_04504 (WaaF) [BDI38435.1]
  EsCdI10290_04507 (WaaU) [BDI38438.1]
  EsCdI10290_04505 (WaaC) [BDI38436.1]
GT19
  EsCdI10290_00188 (LpxB) [BDI34737.1]
GT20
  EsCdI10290_02461 (OtsA) [BDI36710.1]
GT28
  EsCdI10290_00099 (MurG) [BDI34663.1]
GT30
  EsCdI10290_04517 (WaaA) [BDI38444.1]
GT35
  EsCdI10290_04277 (Glgp_1) [BDI38246.1]
  EsCdI10290_04264 (Glgp_2) [BDI38234.1]
GT51
  EsCdI10290_03268 (PbpC) [BDI37408.1]
  EsCdI10290_04241 (MrcA) [BDI38214.1]
  EsCdI10290_00156 (MrcB) [BDI34712.1]
  EsCdI10290_04069 (MtgA) [BDI38075.1]
GT56
  EsCdI10290_04697 (WecF) [BDI38591.1]
GT73
  EsCdI10290_04508 (WaaZ) [BDI38439.1]
GT83
  EsCdI10290_02893 (ArnT) [BDI37076.1]
GT119
  EsCdI10290_00769 (MrdB) [BDI35252.1]
  EsCdI10290_00098 (FtsW) [BDI34662.1]
GT120
  EsCdI10290_04698 (WzyE) [BDI38592.1]
GT121
  EsCdI10290_04506 (RfaL) [BDI38437.1]
GTnc
  EsCdI10290_02624 (WcaC) [BDI36845.1]
  EsCdI10290_00698 (NfrB) [BDI35198.1]
CE8
  EsCdI10290_00918 (YbhC) [BDI35368.1]
CE9
  EsCdI10290_03997 (AgaA) [BDI38024.1]
  EsCdI10290_00812 (NagA) [BDI35277.1]
CE11
  EsCdI10290_00105 (LpxC) [BDI34668.1]
CBM34+GH13
  EsCdI10290_00474 (MalZ) [BDI34990.1]
CBM48+GH13
  EsCdI10290_04280 (GlgX) [BDI38249.1]
  EsCdI10290_04281 (GlgB) [BDI38250.1]
CBM50
  EsCdI10290_02416 (MepM) [BDI36677.1]
  EsCdI10290_03545 (NlpD) [BDI37629.1]
  EsCdI10290_03700 (YgeR) [BDI37763.1]
  EsCdI10290_03457 (YgaU) [BDI37571.1]

This is Escherichia sp. 10290.